One subsystem of Path2Models BMID000000140726, a genome-scale metabolic model of Thalassiosira pseudonana CCMP1335: 2 reactions and 2 genes.
The model assigns no subsystems; reactions are grouped by the KEGG pathway of their KEGG reaction, so a group may be only a fragment of its pathway. Arrows are two-way because the pipeline did not curate directions.

- H(+) + 4-maleylacetoacetate ⇌ homogentisate + dioxygen in the intracellular. Homogentisate:oxygen 1,2-oxidoreductase (decyclizing) (EC 1.13.11.5), encoded by THAPSDRAFT_34900. KEGG R02519.
- H2O + 4-fumarylacetoacetate(2-) ⇌ H(+) + acetoacetate + fumarate(2-) in the intracellular. 4-fumarylacetoacetate fumarylhydrolase (EC 3.7.1.2), encoded by THAPSDRAFT_33724. KEGG R01364.

Subsystem: Styrene degradation